Organism: Manihot esculenta
Source: MapMan bin assignment (MapMan store resource 540)

Genes assigned to this bin (3):
- LOC110623491 (bifunctional nitrilase/nitrile hydratase NIT4B)
- LOC110626532 (bifunctional nitrilase/nitrile hydratase NIT4A)
- LOC110613972 (bifunctional nitrilase/nitrile hydratase NIT4A)

MapMan bin: Clade-specific metabolism > Brassicaceae > glucosinolate degradation > nitrilase
Identifier: 30.1.2.5
Parent bin: Clade-specific metabolism > Brassicaceae > glucosinolate degradation
